NAD(+) biosynthesis in Tangfeifania diversioriginum

Class: Cofactor biosynthesis. Proteins placed by automatic annotation (unreviewed entries).

Sub-pathway: iminoaspartate from L-aspartate (oxidase route)
Step 1 of 1: L-aspartate oxidase (EC 1.4.3.16). Genes: SAMN05444280_13624 (A0A1M6MV04)
  L-aspartate + O2 = iminosuccinate + H2O2 [RHEA:25876]

Sub-pathway: nicotinate D-ribonucleotide from nicotinate
Step 1 of 1: nicotinate phosphoribosyltransferase (EC 6.3.4.21). Genes: SAMN05444280_12169 (A0A1M6JXG0)
  5-phospho-alpha-D-ribose 1-diphosphate + nicotinate + ATP + H2O = nicotinate beta-D-ribonucleotide + ADP + phosphate + diphosphate [RHEA:36163]

Sub-pathway: quinolinate from iminoaspartate
Step 1 of 1: quinolinate synthase (EC 2.5.1.72). Genes: nadA (SAMN05444280_11610, A0A1M6IA87)
  iminosuccinate + dihydroxyacetone phosphate = quinolinate + phosphate + 2 H2O + H(+) [RHEA:25888]

Sub-pathway: nicotinate D-ribonucleotide from quinolinate
Step 1 of 1: nicotinate-nucleotide diphosphorylase (carboxylating) (EC 2.4.2.19). Genes: SAMN05444280_13623 (A0A1M6MV11)
  nicotinate beta-D-ribonucleotide + CO2 + diphosphate = quinolinate + 5-phospho-alpha-D-ribose 1-diphosphate + 2 H(+) [RHEA:12733]

Sub-pathway: deamido-NAD(+) from nicotinate D-ribonucleotide
Step 1 of 1: nicotinate-nucleotide adenylyltransferase (EC 2.7.7.18). Genes: nadD (SAMN05444280_12130, A0A1M6JU41)
  nicotinate beta-D-ribonucleotide + ATP + H(+) = deamido-NAD(+) + diphosphate [RHEA:22860]

Sub-pathway: NAD(+) from deamido-NAD(+) (L-Gln route)
Step 1 of 1: NAD(+) synthase (glutamine-hydrolyzing) (EC 6.3.5.1). Genes: nadE (SAMN05444280_13211, A0A1M6MCT4)
  deamido-NAD(+) + L-glutamine + ATP + H2O = L-glutamate + AMP + diphosphate + NAD(+) + H(+) [RHEA:24384]

Sub-pathway: NAD(+) from deamido-NAD(+) (ammonia route)
Step 1 of 1: NAD(+) synthase (EC 6.3.1.5). Genes: nadE (SAMN05444280_111106, A0A1M6GSU0)
  deamido-NAD(+) + NH4(+) + ATP = AMP + diphosphate + NAD(+) + H(+) [RHEA:21188]
